One subsystem of phaeogem Chordaria linearis, a genome-scale metabolic model of Chordaria linearis: 5 reactions and 31 genes.

1. 3-hydroxy-2-methylpropanoyl-CoA hydrolase
   (S)-3-hydroxy-isobutanoyl-CoA + H2O → (S)-3-hydroxy-isobutanoate + H+ + CoA  (cytosol)
   Genes: (C_linearis_contig11_1390_1) or (C_linearis_contig1_354_1) or (C_linearis_contig26_6561_1) or (C_linearis_contig53_12264_1) or (C_linearis_contig43_10643_1) or (C_linearis_contig158_3512_1) or (C_linearis_contig11_1278_1) or (C_linearis_contig59_12943_1 and C_linearis_contig65_13802_1 and C_linearis_contig42_10422_1) or (C_linearis_contig25_6276_1) or (C_linearis_contig14_2848_1) or (C_linearis_contig6_12987_1) or (C_linearis_contig21_5445_1)

2. 3-HYDROXYISOBUTYRATE-DEHYDROGENASE-RXN
   (S)-3-hydroxy-isobutanoate + NAD+ → H+ + NADH + (S)-methylmalonate-semialdehyde  (cytosol)
   Genes: (C_linearis_contig74_15041_1) or (C_linearis_contig6_13002_1) or (C_linearis_contig88_16333_1) or (C_linearis_contig10_489_1) or (C_linearis_contig11_1328_1) or (C_linearis_contig13_2333_1)

3. RXN-11213
   H2O + (S)-methylmalonate-semialdehyde + CoA + NAD+ → hydrogencarbonate + NADH + H+ + propanoyl-CoA  (cytosol)
   Genes: (C_linearis_contig22_5572_1) or (C_linearis_contig59_12844_1) or (C_linearis_contig73_14931_1) or (C_linearis_contig35_8947_1 and C_linearis_contig12_2008_1 and C_linearis_contig8_15585_1 and C_linearis_contig58_12805_1)

4. L-Valine:2-oxoglutarate aminotransferase
   L-valine + 2-oxoglutarate ⇌ L-glutamate + 3-methyl-2-oxobutanoate  (cytosol)
   Genes: (C_linearis_contig71_14799_1) or (C_linearis_contig31_8298_1) or (C_linearis_contig71_14794_1)

5. isobutyryl-CoA dehydrogenase
   isobutanoyl-CoA + an oxidized electron-transfer flavoprotein + H+ → methylacrylyl-CoA + a reduced electron-transfer flavoprotein  (cytosol)
   Genes: C_linearis_contig5_11623_1

Genes: C_linearis_contig74_15041_1, C_linearis_contig6_13002_1, C_linearis_contig88_16333_1, C_linearis_contig10_489_1, C_linearis_contig11_1328_1, C_linearis_contig13_2333_1, C_linearis_contig11_1390_1, C_linearis_contig1_354_1, C_linearis_contig26_6561_1, C_linearis_contig53_12264_1, C_linearis_contig43_10643_1, C_linearis_contig158_3512_1, C_linearis_contig11_1278_1, C_linearis_contig59_12943_1, C_linearis_contig65_13802_1, C_linearis_contig42_10422_1, C_linearis_contig25_6276_1, C_linearis_contig14_2848_1, C_linearis_contig6_12987_1, C_linearis_contig21_5445_1, C_linearis_contig71_14799_1, C_linearis_contig31_8298_1, C_linearis_contig71_14794_1, C_linearis_contig5_11623_1, C_linearis_contig22_5572_1, C_linearis_contig59_12844_1, C_linearis_contig73_14931_1, C_linearis_contig35_8947_1, C_linearis_contig12_2008_1, C_linearis_contig8_15585_1, C_linearis_contig58_12805_1

Subsystem: L-valine degradation I